Coenzyme A biosynthesis in Acinetobacter indicus CIP 110367

Class: Cofactor biosynthesis. Proteins placed by automatic annotation (unreviewed entries).

Sub-pathway: CoA from (R)-pantothenate
Step 1 of 5: pantothenate kinase (EC 2.7.1.33). Genes: coaX (P253_00089, V2UKX0)
  (R)-pantothenate + ATP = (R)-4'-phosphopantothenate + ADP + H(+) [RHEA:16373]
Step 3 of 5: phosphopantothenoylcysteine decarboxylase (EC 4.1.1.36); phosphopantothenate--cysteine ligase (CTP) (EC 6.3.2.5). Genes: coaBC (P253_02973, V2TW29)
  N-[(R)-4-phosphopantothenoyl]-L-cysteine + H(+) = (R)-4'-phosphopantetheine + CO2 [RHEA:16793]
  (R)-4'-phosphopantothenate + L-cysteine + CTP = N-[(R)-4-phosphopantothenoyl]-L-cysteine + CMP + diphosphate + H(+) [RHEA:19397]
Step 4 of 5: pantetheine-phosphate adenylyltransferase (EC 2.7.7.3). Genes: coaD (P253_00190, V2VNR4)
  (R)-4'-phosphopantetheine + ATP + H(+) = 3'-dephospho-CoA + diphosphate [RHEA:19801]
Step 5 of 5: dephospho-CoA kinase (EC 2.7.1.24). Genes: coaE (P253_02431, V2UA38)
  3'-dephospho-CoA + ATP = ADP + CoA + H(+) [RHEA:18245]
